Organism: Enterospora canceri. Proteins placed by automatic annotation (unreviewed entries).

Other members. Genes: UBA1 (ECANGB1_633, A0A1Y1S7T3), LTN1 (ECANGB1_1674, A0A1Y1S986), BRE1 (ECANGB1_1706, A0A1Y1SAE3)

Pathway: protein ubiquitination (protein modification) in Enterospora canceri.
